Aminobenzoate degradation - Pandoraea fibrosis
KEGG pathway pfib00627
Organism: Pandoraea fibrosis (Prokaryotes > Bacteria > Betaproteobacteria > Pandoraea)
The steps and any description are KEGG's general ones. This genome's genes are matched to them by orthology.
Class: Metabolism > Xenobiotics biodegradation and metabolism

Reactions
- Anthranilate => Anthraniloyl-CoA. ATP + Anthranilate + CoA <=> AMP + Diphosphate + Anthraniloyl-CoA (R00982, EC 6.2.1.32). Catalysed by 2-aminobenzoate-CoA ligase: PI93_011465.
- Anthraniloyl-CoA => 2-Amino-5-oxocyclohex-1-enecarbonyl-CoA. Anthraniloyl-CoA + Oxygen + 2 NADH + 2 H+ <=> 2-Amino-5-oxocyclohex-1-enecarbonyl-CoA + H2O + 2 NAD+ (R03998, EC 1.14.13.40). Catalysed by anthraniloyl-CoA monooxygenase: PI93_011445.
- Anthraniloyl-CoA => 2-Amino-5-oxocyclohex-1-enecarbonyl-CoA. Anthraniloyl-CoA + Oxygen + 2 NADPH + 2 H+ <=> 2-Amino-5-oxocyclohex-1-enecarbonyl-CoA + H2O + 2 NADP+ (R03999, EC 1.14.13.40). Catalysed by anthraniloyl-CoA monooxygenase: PI93_011445.
- Benzoyl phosphate => Benzoate. Benzoyl phosphate + H2O <=> Benzoate + Orthophosphate (R01421, EC 3.6.1.7). Catalysed by acylphosphatase: PI93_014400, PI93_005840.
- Benzoate => Benzoyl-CoA. ATP + Benzoate + CoA <=> AMP + Diphosphate + Benzoyl-CoA (R01422, EC 6.2.1.25). Catalysed by benzoate-CoA ligase: PI93_010770.
- 4-Hydroxy-3-methoxy-benzaldehyde => Vanillate. 4-Hydroxy-3-methoxy-benzaldehyde + NAD+ + H2O <=> Vanillate + NADH + H+ (R05699, EC 1.2.1.67). Catalysed by vanillin dehydrogenase: PI93_022980.
- Vanillate => 3,4-Dihydroxybenzoate. Vanillate + Oxygen + NADH + H+ <=> 3,4-Dihydroxybenzoate + NAD+ + H2O + Formaldehyde (R05274, EC 1.14.13.82). Catalysed by vanillate monooxygenase: PI93_001180; vanillate monooxygenase ferredoxin subunit: PI93_001175.
- 4-Hydroxybenzaldehyde => 4-Hydroxybenzoate. 4-Hydroxybenzaldehyde + NAD+ + H2O <=> 4-Hydroxybenzoate + NADH + H+ (R01293, EC 1.2.1.28). Catalysed by benzaldehyde dehydrogenase (NAD): PI93_001165.
- (S)-4-Hydroxymandelate => 4-Hydroxyphenylglyoxylate. (S)-4-Hydroxymandelate + Acceptor <=> 4-Hydroxyphenylglyoxylate + Reduced acceptor (R04160, EC 1.1.99.31). Catalysed by (S)-mandelate dehydrogenase: PI93_021585.
- 4-Hydroxyphenylglyoxylate => 4-Hydroxybenzaldehyde. 4-Hydroxyphenylglyoxylate <=> 4-Hydroxybenzaldehyde + CO2 (R02672, EC 4.1.1.7). Catalysed by benzoylformate decarboxylase: PI93_001160.
- (S)-Mandelate => alpha-Oxo-benzeneacetic acid. (S)-Mandelate + FMN <=> alpha-Oxo-benzeneacetic acid + Reduced FMN (R07664, EC 1.1.99.31). Catalysed by (S)-mandelate dehydrogenase: PI93_021585.
- alpha-Oxo-benzeneacetic acid => Benzaldehyde. alpha-Oxo-benzeneacetic acid <=> Benzaldehyde + CO2 (R01764, EC 4.1.1.7). Catalysed by benzoylformate decarboxylase: PI93_001160.
- Benzaldehyde => Benzoate. Benzaldehyde + NAD+ + H2O <=> Benzoate + NADH + H+ (R01419, EC 1.2.1.28). Catalysed by benzaldehyde dehydrogenase (NAD): PI93_001165.
- Phenol => 4-Hydroxybenzoate. 4-Hydroxybenzoate <=> Phenol + CO2 (R01238, EC 4.1.1.61). Catalysed by flavin prenyltransferase: PI93_005910.
- Nitrobenzene => Catechol. Nitrobenzene + Oxygen + NADH + H+ <=> Catechol + Nitrite + NAD+ (R07706, EC 1.14.12.23). Catalysed by naphthalene 1,2-dioxygenase ferredoxin component: PI93_008720; naphthalene 1,2-dioxygenase ferredoxin reductase component: PI93_008705.
- Crotonoyl-CoA => (S)-3-Hydroxybutanoyl-CoA. (S)-3-Hydroxybutanoyl-CoA <=> Crotonoyl-CoA + H2O (R03026, EC 4.2.1.17). Catalysed by enoyl-CoA hydratase: PI93_006160.
- Thiobenzamide => Thiobenzamide S-oxide. Thiobenzamide + Oxygen + NADPH + H+ <=> Thiobenzamide S-oxide + NADP+ + H2O (R07836, EC 1.14.13.-). Catalysed by monooxygenase: PI93_017480.
- Thiobenzamide S-oxide => Thiobenzamide S,S-dioxide. Thiobenzamide S-oxide + NADPH + H+ + Oxygen <=> Thiobenzamide S,S-dioxide + NADP+ + H2O (R07837, EC 1.14.13.-). Catalysed by monooxygenase: PI93_017480.
- Benzamide => Benzoate. Benzamide + H2O <=> Benzoate + Ammonia (R05590, EC 3.5.1.4). Catalysed by amidase: PI93_010370.
- 2-Pyrone-4,6-dicarboxylate => (1E)-4-Oxobut-1-ene-1,2,4-tricarboxylate. 2-Pyrone-4,6-dicarboxylate + H2O <=> (1E)-4-Oxobut-1-ene-1,2,4-tricarboxylate (R04277, EC 3.1.1.57). Catalysed by 2-pyrone-4,6-dicarboxylate lactonase: PI93_020295, PI93_003455.
- 5,5'-Dehydrodivanillate => 2,2',3-Trihydroxy-3'-methoxy-5,5'-dicarboxybiphenyl. 5,5'-Dehydrodivanillate + Oxygen + NADPH + H+ <=> 2,2',3-Trihydroxy-3'-methoxy-5,5'-dicarboxybiphenyl + NADP+ + H2O + Formaldehyde (R09275). Catalysed by 5,5'-dehydrodivanillate O-demethylase oxygenase subunit: PI93_023905.
- 4-[2-(5-Carboxy-2-hydroxy-3-methoxyphenyl)-2-oxoethylidene]-2-hydroxy-2-pentenedioate => 5-Carboxyvanillic acid. 4-[2-(5-Carboxy-2-hydroxy-3-methoxyphenyl)-2-oxoethylidene]-2-hydroxy-2-pentenedioate + H2O <=> 5-Carboxyvanillic acid + 4-Methylene-2-oxoglutarate (R09277). Catalysed by OH-DDVA meta-cleavage compound hydrolase: PI93_023920.
